L-threonine biosynthesis in Aspergillus wentii DTO 134E9

Class: Amino-acid biosynthesis. Proteins placed by automatic annotation (unreviewed entries).

Sub-pathway: L-threonine from L-aspartate
Step 3 of 5: homoserine dehydrogenase (EC 1.1.1.3). Genes: ASPWEDRAFT_103705 (A0A1L9RWI2)
  L-homoserine + NADP(+) = L-aspartate 4-semialdehyde + NADPH + H(+) [RHEA:15761]
Step 4 of 5: homoserine kinase (EC 2.7.1.39). Genes: ASPWEDRAFT_34842 (A0A1L9S2E1)
  L-homoserine + ATP = O-phospho-L-homoserine + ADP + H(+) [RHEA:13985]
Step 5 of 5: threonine synthase (EC 4.2.3.1). Genes: ASPWEDRAFT_184453 (A0A1L9RG81)
  O-phospho-L-homoserine + H2O = L-threonine + phosphate [RHEA:10840]
